7-cyano-7-deazaguanine biosynthesis in Duganella fentianensis

Class: Purine metabolism. Proteins placed by automatic annotation (unreviewed entries).

Member: 6-carboxytetrahydropterin synthase (EC 4.1.2.50). Genes: queD (GTP23_12265, A0A845HY68)
  7,8-dihydroneopterin 3'-triphosphate + H2O = 6-carboxy-5,6,7,8-tetrahydropterin + triphosphate + acetaldehyde + 2 H(+) [RHEA:27966]
Member: 7-carboxy-7-deazaguanine synthase (EC 4.3.99.3). Genes: queE (GTP23_12270, A0A845HXT7)
  6-carboxy-5,6,7,8-tetrahydropterin + H(+) = 7-carboxy-7-carbaguanine + NH4(+) [RHEA:27974]
Member: 7-cyano-7-deazaguanine synthase (EC 6.3.4.20). Genes: queC (GTP23_16585, A0A845I555)
  7-carboxy-7-carbaguanine + NH4(+) + 2 ATP = 7-cyano-7-carbaguanine + 2 AMP + 2 diphosphate + 2 H(+) [RHEA:27982]
